Cellular respiration > oxidative phosphorylation > ATP synthase complex > assembly > chaperone (ATP11)
Ceratophyllum demersum, MapMan bin assignment (PLAZA 5.0)

Identifier: 2.4.6.3.2
Parent bin: Cellular respiration > oxidative phosphorylation > ATP synthase complex > assembly

Genes assigned to this bin (1):
- CDE02G3849
